Ubiquinone biosynthesis in Pantoea vagans

Class: Cofactor biosynthesis. Proteins placed by automatic annotation (unreviewed entries).

Member: chorismate lyase (EC 4.1.3.40). Genes: ubiC (LK04_17335, A0A0U3V401)
  chorismate = 4-hydroxybenzoate + pyruvate [RHEA:16505]
Member: 4-hydroxybenzoate polyprenyltransferase (EC 2.5.1.39). Genes: ubiA (LK04_17330, A0A0U3UTY3)
  all-trans-octaprenyl diphosphate + 4-hydroxybenzoate = 4-hydroxy-3-(all-trans-octaprenyl)benzoate + diphosphate [RHEA:27782]
Member: 2-methoxy-6-polyprenyl-1,4-benzoquinol methylase (EC 2.1.1.201); demethylmenaquinone methyltransferase (EC 2.1.1.163). Genes: ubiE (LK04_17930, A0A0U3UVY2)
  a 2-methoxy-6-(all-trans-polyprenyl)benzene-1,4-diol + S-adenosyl-L-methionine = a 5-methoxy-2-methyl-3-(all-trans-polyprenyl)benzene-1,4-diol + S-adenosyl-L-homocysteine + H(+) [RHEA:28286]
  a 2-demethylmenaquinol + S-adenosyl-L-methionine = a menaquinol + S-adenosyl-L-homocysteine + H(+) [RHEA:42640]
Member: 4-hydroxy-3-polyprenylbenzoate decarboxylase (EC 4.1.1.98). Genes: ubiD (LK04_17885, A0A0U3V491)
  a 4-hydroxy-3-(all-trans-polyprenyl)benzoate + H(+) = a 2-(all-trans-polyprenyl)phenol + CO2 [RHEA:41680]
Member: 3-demethylubiquinol 3-O-methyltransferase (EC 2.1.1.64); 2-polyprenyl-6-hydroxyphenol methylase (EC 2.1.1.222). Genes: ubiG (LK04_05590, A0A0U3U8Q4)
  a 3-demethylubiquinol + S-adenosyl-L-methionine = a ubiquinol + S-adenosyl-L-homocysteine + H(+) [RHEA:44380]
  a 3-(all-trans-polyprenyl)benzene-1,2-diol + S-adenosyl-L-methionine = a 2-methoxy-6-(all-trans-polyprenyl)phenol + S-adenosyl-L-homocysteine + H(+) [RHEA:31411]
Other members. Genes: ubiU (LK04_16320, A0A0U3JYV3), LK04_02955 (A0A0U3T054), ubiB (LK04_17920, A0A0U3TJQ5), ubiT (LK04_16315, A0A0U3TLQ4), LK04_02950 (A0A0U3U501), ubiV (LK04_16325, A0A0U3UE78), ubiF (LK04_13275, A0A0U3UGX3), ubiJ (LK04_17925, A0A0U3UVK1), ubiK (LK04_01950, A0A0U3V8W3)
